Prephenate biosynthesis in Plectosphaerella cucumerina

Class: Metabolic intermediate biosynthesis. Proteins placed by automatic annotation (unreviewed entries).

Sub-pathway: prephenate from chorismate
Step 1 of 1: chorismate mutase (EC 5.4.99.5). Genes: B0T11DRAFT_292919 (A0A8K0TPW5)
  chorismate = prephenate [RHEA:13897]
